FAD biosynthesis in Rugamonas apoptosis

Class: Cofactor biosynthesis. Proteins placed by automatic annotation (unreviewed entries).

Sub-pathway: FAD from FMN
Step 1 of 1: FAD synthase (EC 2.7.7.2); riboflavin kinase (EC 2.7.1.26). Genes: H3H39_05365 (A0A7W2F7F3)
  FMN + ATP + H(+) = FAD + diphosphate [RHEA:17237]
  riboflavin + ATP = FMN + ADP + H(+) [RHEA:14357]
